A KEGG organism pathway
Organism: Laceyella sacchari (Prokaryotes > Bacteria > Bacilli > Laceyella)
Genes are placed on KEGG's reference pathway by orthology. The organism may not use every step.

## Reactions
Propanoyl-CoA <=> Propenoyl-CoA. Electron-transferring flavoprotein + Propanoyl-CoA <=> Reduced electron-transferring flavoprotein + Propenoyl-CoA (R04432, EC 1.3.8.1). Catalysed by butyryl-CoA dehydrogenase: C1X05_16355.
Propenoyl-CoA <=> 3-Hydroxypropionyl-CoA. 3-Hydroxypropionyl-CoA <=> Propenoyl-CoA + H2O (R03045, EC 4.2.1.17). Catalysed by enoyl-CoA hydratase: C1X05_13660.
beta-Alanine => Pantothenate. ATP + (R)-Pantoate + beta-Alanine <=> AMP + Diphosphate + Pantothenate (R02473, EC 6.3.2.1). Catalysed by pantoate--beta-alanine ligase: C1X05_07685.
L-Aspartate => beta-Alanine. L-Aspartate <=> beta-Alanine + CO2 (R00489, EC 4.1.1.11). Catalysed by aspartate 1-decarboxylase: panD (C1X05_07690).
3-Aminopropanal => beta-Alanine. 3-Aminopropanal + NAD+ + H2O <=> beta-Alanine + NADH + H+ (R00904, EC 1.2.1.3). Catalysed by aldehyde dehydrogenase (NAD+): C1X05_12675, C1X05_01075.
4-Aminobutyraldehyde => 4-Aminobutanoate. 4-Aminobutyraldehyde + NAD+ + H2O <=> 4-Aminobutanoate + NADH + H+ (R02549, EC 1.2.1.3). Catalysed by aldehyde dehydrogenase (NAD+): C1X05_12675, C1X05_01075.

The pathway described above: beta-Alanine metabolism - Laceyella sacchari
KEGG pathway lfb00410
Class: Metabolism > Metabolism of other amino acids
